Lipoprotein biosynthesis (N-acyl transfer) in Protaetiibacter intestinalis

Class: Protein modification. Proteins placed by automatic annotation (unreviewed entries).

Member: apolipoprotein N-acyltransferase (EC 2.3.1.269). Genes: lnt (D7I47_12580, A0A387BD37)
  N-terminal S-1,2-diacyl-sn-glyceryl-L-cysteinyl-[lipoprotein] + a glycerophospholipid = N-acyl-S-1,2-diacyl-sn-glyceryl-L-cysteinyl-[lipoprotein] + a 2-acyl-sn-glycero-3-phospholipid + H(+) [RHEA:48228]
